MapMan bin: Cell cycle organisation > mitosis and meiosis > meiotic recombination > meiotic crossover > class II interference-insensitive crossover pathway > MUS81-dependent pathway > MUS81-EME1 Holliday junction cleavage heterodimer
Species: Helianthus annuus
Database: MapMan bin assignment (PLAZA 5.0)
Identifier: 13.3.5.5.2.1.1
Parent bin: Cell cycle organisation > mitosis and meiosis > meiotic recombination > meiotic crossover > class II interference-insensitive crossover pathway > MUS81-dependent pathway
Child terms with annotated genes: Cell cycle organisation > mitosis and meiosis > meiotic recombination > meiotic crossover > class II interference-insensitive crossover pathway > MUS81-dependent pathway > MUS81-EME1 Holliday junction cleavage heterodimer > component MUS81 (1); Cell cycle organisation > mitosis and meiosis > meiotic recombination > meiotic crossover > class II interference-insensitive crossover pathway > MUS81-dependent pathway > MUS81-EME1 Holliday junction cleavage heterodimer > component EME1 (1)

Cell cycle organisation > mitosis and meiosis > meiotic recombination > meiotic crossover > class II interference-insensitive crossover pathway > MUS81-dependent pathway > MUS81-EME1 Holliday junction cleavage heterodimer > component MUS81 (1):
HanXRQChr05g0145061

Cell cycle organisation > mitosis and meiosis > meiotic recombination > meiotic crossover > class II interference-insensitive crossover pathway > MUS81-dependent pathway > MUS81-EME1 Holliday junction cleavage heterodimer > component EME1 (1):
HanXRQChr09g0254171
